Cell cycle organisation > organelle division > mitochondrion and peroxisome division > dynamin-like protein (DRP3)
Elaeis guineensis, MapMan bin assignment (PLAZA 5.0)

Identifier: 13.6.2.1
Parent bin: Cell cycle organisation > organelle division > mitochondrion and peroxisome division

Genes assigned to this bin (2):
- p5.00_sc00078_p0022
- p5.00_sc00091_p0038
